Glutathione biosynthesis in Burkholderia pseudomallei K96243

Class: Sulfur metabolism. Proteins placed by automatic annotation (unreviewed entries).

Sub-pathway: glutathione from L-cysteine and L-glutamate
Step 1 of 2: glutamate--cysteine ligase (EC 6.3.2.2). Genes: gshA (BPSL0102, Q63YT7)
  L-cysteine + L-glutamate + ATP = gamma-L-glutamyl-L-cysteine + ADP + phosphate + H(+) [RHEA:13285]
Step 2 of 2: glutathione synthase (EC 6.3.2.3). Genes: gshB (BPSL0437, Q63XV3)
  gamma-L-glutamyl-L-cysteine + glycine + ATP = glutathione + ADP + phosphate + H(+) [RHEA:13557]
